Organism: Homo sapiens
Evidence: text mining, prediction, high-throughput screens or automatic expansion of pathway diagrams; not curated as such by hand

Text-mined or predicted regulation:
E2F4 (Transcription factor E2F4) regulates transcription of [this gene product] [HTRIdb, PAZAR, DoRothEA confidence D; PMID 17531812]
MYOG (Myogenin) represses transcription of [this gene product] [ExTRI, GEREDB; PMID 9405285]
Transcription factors without a cited paper, each regulates transcription of [this gene product]: CEBPA, E2F1, EGR1, FOS, TFAP2C, TP53 [PAZAR, DoRothEA confidence D]; ESR2 [ReMap, DoRothEA confidence D]

Target: ATP2A1
Identifier: O14983
Protein name: Sarcoplasmic/endoplasmic reticulum calcium ATPase 1